Hydrogen sulfide biosynthesis in Mixta gaviniae

Class: Sulfur metabolism. Proteins placed by automatic annotation (unreviewed entries).

Sub-pathway: sulfite from sulfate
Step 1 of 3: sulfate adenylyltransferase (EC 2.7.7.4). Genes: cysN (C2E15_16770, A0A1X1DYK8), cysD (C2E15_16775, A0A2L0IJ13)
  sulfate + ATP + H(+) = adenosine 5'-phosphosulfate + diphosphate [RHEA:18133]
Step 2 of 3: adenylyl-sulfate kinase (EC 2.7.1.25). Genes: cysC (C2E15_16765, A0A2L0IJ14)
  adenosine 5'-phosphosulfate + ATP = 3'-phosphoadenylyl sulfate + ADP + H(+) [RHEA:24152]
Step 3 of 3: phosphoadenylyl-sulfate reductase (thioredoxin) (EC 1.8.4.8). Genes: cysH (C2E15_16800, A0A2L0IJ15)
  [thioredoxin]-disulfide + sulfite + adenosine 3',5'-bisphosphate + 2 H(+) = [thioredoxin]-dithiol + 3'-phosphoadenylyl sulfate [RHEA:11724]

Sub-pathway: hydrogen sulfide from sulfite (NADPH route)
Step 1 of 1: assimilatory sulfite reductase (NADPH) (EC 1.8.1.2). Genes: cysJ (C2E15_16810, A0A2L0IJ44), cysI (C2E15_16805, A0A2L0IJ80)
  hydrogen sulfide + 3 NADP(+) + 3 H2O = sulfite + 3 NADPH + 4 H(+) [RHEA:13801]
